A KEGG organism pathway
Organism: Macaca fascicularis (crab-eating macaque) (Eukaryotes > Animals > Mammals > Primates)
Genes are placed on KEGG's reference pathway by orthology. The organism may not use every step.

Reaction sequence 1
(1) Pyruvate + Thiamin diphosphate => 2-(alpha-Hydroxyethyl)thiamine diphosphate. Pyruvate + Thiamin diphosphate <=> 2-(alpha-Hydroxyethyl)thiamine diphosphate + CO2 (R00014, EC 1.2.4.1). Catalysed by pyruvate dehydrogenase E1 component subunit alpha: 102122039, PDHA1 (102125852), PDHA2 (102140136); pyruvate dehydrogenase E1 component subunit beta: PDHB (102140991).
(2) 2-(alpha-Hydroxyethyl)thiamine diphosphate + Enzyme N6-(lipoyl)lysine <=> [Dihydrolipoyllysine-residue acetyltransferase] S-acetyldihydrolipoyllysine + Thiamin diphosphate (R03270, EC 1.2.4.1). Catalysed by pyruvate dehydrogenase E1 component subunit alpha: 102122039, PDHA1, PDHA2; pyruvate dehydrogenase E1 component subunit beta: PDHB.
(3) [Dihydrolipoyllysine-residue acetyltransferase] S-acetyldihydrolipoyllysine => Acetyl-CoA + Enzyme N6-(dihydrolipoyl)lysine. Acetyl-CoA + Enzyme N6-(dihydrolipoyl)lysine <=> CoA + [Dihydrolipoyllysine-residue acetyltransferase] S-acetyldihydrolipoyllysine (R02569, EC 2.3.1.12). Catalysed by pyruvate dehydrogenase E2 component (dihydrolipoyllysine-residue acetyltransferase): DLAT (102131289).
* Alternative to steps 1-3: Pyruvate => Acetyl-CoA. Pyruvate + CoA + NAD+ <=> Acetyl-CoA + CO2 + NADH + H+ (R00209, EC 1.2.1.104). Catalysed by pyruvate dehydrogenase E1 component subunit alpha: 102122039, PDHA1, PDHA2; pyruvate dehydrogenase E1 component subunit beta: PDHB; dihydrolipoyl dehydrogenase: DLD (102125836); pyruvate dehydrogenase E2 component (dihydrolipoyllysine-residue acetyltransferase): DLAT.
(4) Enzyme N6-(dihydrolipoyl)lysine <=> Enzyme N6-(lipoyl)lysine. Enzyme N6-(dihydrolipoyl)lysine + NAD+ <=> Enzyme N6-(lipoyl)lysine + NADH + H+ (R07618, EC 1.8.1.4). Catalysed by dihydrolipoyl dehydrogenase: DLD.

Reaction sequence 2
(1) Glycine + Lipoylprotein <=> [Protein]-S8-aminomethyldihydrolipoyllysine + CO2 (R03425, EC 1.4.4.2). Catalysed by glycine cleavage system P protein (glycine dehydrogenase): GLDC (102139171).
(2) [Protein]-S8-aminomethyldihydrolipoyllysine + Tetrahydrofolate <=> Dihydrolipoylprotein + 5,10-Methylenetetrahydrofolate + Ammonia (R04125, EC 2.1.2.10). Catalysed by glycine cleavage system T protein (aminomethyltransferase): AMT (102143082).
(3) Dihydrolipoylprotein <=> Lipoylprotein. Dihydrolipoylprotein + NAD+ <=> Lipoylprotein + NADH + H+ (R03815, EC 1.8.1.4). Catalysed by dihydrolipoyl dehydrogenase: DLD.
(4) From the substrate of step 2: Glycine + Tetrahydrofolate => Ammonia + 5,10-Methylenetetrahydrofolate. Glycine + Tetrahydrofolate + NAD+ <=> 5,10-Methylenetetrahydrofolate + Ammonia + CO2 + NADH + H+ (R01221, EC 1.4.1.27). Catalysed by glycine cleavage system P protein (glycine dehydrogenase): GLDC; dihydrolipoyl dehydrogenase: DLD; glycine cleavage system T protein (aminomethyltransferase): AMT; glycine cleavage system H protein: GCSH (102115358), 102130773.

Reaction sequence 3
(1) Octanoyl-[acp] => [Glycine cleavage system H]-N6-octanoyl-L-lysine. Octanoyl-[acp] + Glycine cleavage system H <=> [Glycine cleavage system H]-N6-octanoyl-L-lysine + Acyl-carrier protein (R12428, EC 2.3.1.181). Catalysed by lipoyl(octanoyl) transferase 2: LIPT2 (102144691).
(2) [Glycine cleavage system H]-N6-octanoyl-L-lysine => Dihydrolipoylprotein. [Glycine cleavage system H]-N6-octanoyl-L-lysine + [Fe-S] cluster scaffold protein carrying a [4Fe-4S]2+ cluster + 2 S-Adenosyl-L-methionine + 2 Reduced [2Fe-2S] ferredoxin + 8 H+ <=> Dihydrolipoylprotein + [Fe-S] cluster scaffold protein + 2 Hydrogen sulfide + 4 Fe2+ + 2 L-Methionine + 2 5'-Deoxyadenosine + 2 Oxidized [2Fe-2S] ferredoxin (R12424, EC 2.8.1.8). Catalysed by lipoyl synthase: LIAS (101866565).
(3) Dihydrolipoylprotein => Enzyme N6-(dihydrolipoyl)lysine. Dihydrolipoylprotein + Lipoyl-carrier protein E2 <=> Glycine cleavage system H + Enzyme N6-(dihydrolipoyl)lysine (R12432, EC 2.3.1.204). Catalysed by lipoyltransferase 1: LIPT1 (102144798).

Reaction sequence 4
(1) Octanoyl-[acp] => [Lipoyl-carrier protein E2]-N6-octanoyl-L-lysine. Octanoyl-[acp] + Lipoyl-carrier protein E2 <=> [Lipoyl-carrier protein E2]-N6-octanoyl-L-lysine + Acyl-carrier protein (R12427, EC 2.3.1.181). Catalysed by lipoyltransferase 1: LIPT1.
(2) [Lipoyl-carrier protein E2]-N6-octanoyl-L-lysine => Enzyme N6-(dihydrolipoyl)lysine. [Lipoyl-carrier protein E2]-N6-octanoyl-L-lysine + [Fe-S] cluster scaffold protein carrying a [4Fe-4S]2+ cluster + 2 S-Adenosyl-L-methionine + 2 Reduced [2Fe-2S] ferredoxin + 8 H+ <=> Enzyme N6-(dihydrolipoyl)lysine + [Fe-S] cluster scaffold protein + 2 Hydrogen sulfide + 4 Fe2+ + 2 L-Methionine + 2 5'-Deoxyadenosine + 2 Oxidized [2Fe-2S] ferredoxin (R12423, EC 2.8.1.8). Catalysed by lipoyl synthase: LIAS.
(3) From the substrate of step 1: Octanoyl-[acp] => [Glycine cleavage system H]-N6-octanoyl-L-lysine. Reaction R12428 (LIPT2), as in step 1 of reaction sequence 3.
(4) [Glycine cleavage system H]-N6-octanoyl-L-lysine => Dihydrolipoylprotein. Reaction R12424 (LIAS), as in step 2 of reaction sequence 3.

Further reactions
* Links Enzyme N6-(dihydrolipoyl)lysine + 2-Methylpropanoyl-CoA and [Dihydrolipoyllysine-residue (2-methylpropanoyl)transferase] S-(2-methylpropanoyl)dihydrolipoyllysine. 2-Methylpropanoyl-CoA + Enzyme N6-(dihydrolipoyl)lysine <=> CoA + [Dihydrolipoyllysine-residue (2-methylpropanoyl)transferase] S-(2-methylpropanoyl)dihydrolipoyllysine (R02662, EC 2.3.1.168). Catalysed by 2-oxoisovalerate dehydrogenase E2 component (dihydrolipoyl transacylase): DBT (101926860).
* Links Enzyme N6-(dihydrolipoyl)lysine + (S)-2-Methylbutanoyl-CoA and [Dihydrolipoyllysine-residue (2-methylpropanoyl)transferase] S-(2-methylbutanoyl)dihydrolipoyllysine. (S)-2-Methylbutanoyl-CoA + Enzyme N6-(dihydrolipoyl)lysine <=> CoA + [Dihydrolipoyllysine-residue (2-methylpropanoyl)transferase] S-(2-methylbutanoyl)dihydrolipoyllysine (R03174, EC 2.3.1.168). Catalysed by 2-oxoisovalerate dehydrogenase E2 component (dihydrolipoyl transacylase): DBT.
* Links Enzyme N6-(dihydrolipoyl)lysine + 3-Methylbutanoyl-CoA and [Dihydrolipoyllysine-residue (2-methylpropanoyl)transferase] S-(3-methylbutanoyl)dihydrolipoyllysine. 3-Methylbutanoyl-CoA + Enzyme N6-(dihydrolipoyl)lysine <=> CoA + [Dihydrolipoyllysine-residue (2-methylpropanoyl)transferase] S-(3-methylbutanoyl)dihydrolipoyllysine (R04097, EC 2.3.1.168). Catalysed by 2-oxoisovalerate dehydrogenase E2 component (dihydrolipoyl transacylase): DBT.
* 2-Oxoglutarate + Thiamin diphosphate => 3-Carboxy-1-hydroxypropyl-ThPP. 2-Oxoglutarate + Thiamin diphosphate <=> 3-Carboxy-1-hydroxypropyl-ThPP + CO2 (R00621, EC 1.2.4.2). Catalysed by 2-oxoglutarate dehydrogenase E1 component: OGDH (102122263), OGDHL (102145238).
* 3-Carboxy-1-hydroxypropyl-ThPP + Enzyme N6-(lipoyl)lysine <=> [Dihydrolipoyllysine-residue succinyltransferase] S-succinyldihydrolipoyllysine + Thiamin diphosphate (R03316, EC 1.2.4.2). Catalysed by 2-oxoglutarate dehydrogenase E1 component: OGDH, OGDHL.
* Links Thiamin diphosphate + 3-Methyl-2-oxobutanoic acid and 2-Methyl-1-hydroxypropyl-ThPP. 3-Methyl-2-oxobutanoic acid + Thiamin diphosphate <=> 2-Methyl-1-hydroxypropyl-ThPP + CO2 (R07599, EC 1.2.4.4). Catalysed by 2-oxoisovalerate dehydrogenase E1 component subunit alpha: BCKDHA (102134149); 2-oxoisovalerate dehydrogenase E1 component subunit beta: BCKDHB (102136327).
* Links 2-Methyl-1-hydroxypropyl-ThPP + Enzyme N6-(lipoyl)lysine and Thiamin diphosphate + [Dihydrolipoyllysine-residue (2-methylpropanoyl)transferase] S-(2-methylpropanoyl)dihydrolipoyllysine. 2-Methyl-1-hydroxypropyl-ThPP + Enzyme N6-(lipoyl)lysine <=> [Dihydrolipoyllysine-residue (2-methylpropanoyl)transferase] S-(2-methylpropanoyl)dihydrolipoyllysine + Thiamin diphosphate (R07600, EC 1.2.4.4). Catalysed by 2-oxoisovalerate dehydrogenase E1 component subunit alpha: BCKDHA; 2-oxoisovalerate dehydrogenase E1 component subunit beta: BCKDHB.
* Links Thiamin diphosphate + 4-Methyl-2-oxopentanoate and 3-Methyl-1-hydroxybutyl-ThPP. 4-Methyl-2-oxopentanoate + Thiamin diphosphate <=> 3-Methyl-1-hydroxybutyl-ThPP + CO2 (R07601, EC 1.2.4.4). Catalysed by 2-oxoisovalerate dehydrogenase E1 component subunit alpha: BCKDHA; 2-oxoisovalerate dehydrogenase E1 component subunit beta: BCKDHB.
* Links 3-Methyl-1-hydroxybutyl-ThPP + Enzyme N6-(lipoyl)lysine and Thiamin diphosphate + [Dihydrolipoyllysine-residue (2-methylpropanoyl)transferase] S-(3-methylbutanoyl)dihydrolipoyllysine. 3-Methyl-1-hydroxybutyl-ThPP + Enzyme N6-(lipoyl)lysine <=> [Dihydrolipoyllysine-residue (2-methylpropanoyl)transferase] S-(3-methylbutanoyl)dihydrolipoyllysine + Thiamin diphosphate (R07602, EC 1.2.4.4). Catalysed by 2-oxoisovalerate dehydrogenase E1 component subunit alpha: BCKDHA; 2-oxoisovalerate dehydrogenase E1 component subunit beta: BCKDHB.
* Links Thiamin diphosphate + (S)-3-Methyl-2-oxopentanoic acid and 2-Methyl-1-hydroxybutyl-ThPP. (S)-3-Methyl-2-oxopentanoic acid + Thiamin diphosphate <=> 2-Methyl-1-hydroxybutyl-ThPP + CO2 (R07603, EC 1.2.4.4). Catalysed by 2-oxoisovalerate dehydrogenase E1 component subunit alpha: BCKDHA; 2-oxoisovalerate dehydrogenase E1 component subunit beta: BCKDHB.
* Links 2-Methyl-1-hydroxybutyl-ThPP + Enzyme N6-(lipoyl)lysine and Thiamin diphosphate + [Dihydrolipoyllysine-residue (2-methylpropanoyl)transferase] S-(2-methylbutanoyl)dihydrolipoyllysine. 2-Methyl-1-hydroxybutyl-ThPP + Enzyme N6-(lipoyl)lysine <=> [Dihydrolipoyllysine-residue (2-methylpropanoyl)transferase] S-(2-methylbutanoyl)dihydrolipoyllysine + Thiamin diphosphate (R07604, EC 1.2.4.4). Catalysed by 2-oxoisovalerate dehydrogenase E1 component subunit alpha: BCKDHA; 2-oxoisovalerate dehydrogenase E1 component subunit beta: BCKDHB.
* Thiamin diphosphate + 2-Oxoadipate => 4-Carboxy-1-hydroxybutyryl-ThPP. 2-Oxoadipate + Thiamin diphosphate <=> 4-Carboxy-1-hydroxybutyryl-ThPP + CO2 (R13166, EC 1.2.4.-). Catalysed by 2-oxoadipate dehydrogenase E1 component: DHTKD1 (102119673).
* 4-Carboxy-1-hydroxybutyryl-ThPP + Enzyme N6-(lipoyl)lysine <=> [Dihydrolipoyllysine-residue succinyltransferase] S-glutaryldihydrolipoyllysine + Thiamin diphosphate (R13167, EC 1.2.4.-). Catalysed by 2-oxoadipate dehydrogenase E1 component: DHTKD1.
* [Dihydrolipoyllysine-residue succinyltransferase] S-glutaryldihydrolipoyllysine => Enzyme N6-(dihydrolipoyl)lysine + Glutaryl-CoA. Glutaryl-CoA + Enzyme N6-(dihydrolipoyl)lysine <=> CoA + [Dihydrolipoyllysine-residue succinyltransferase] S-glutaryldihydrolipoyllysine (R02571, EC 2.3.1.61). Catalysed by 2-oxoglutarate dehydrogenase E2 component (dihydrolipoamide succinyltransferase): DLST (101866578).
* [Dihydrolipoyllysine-residue succinyltransferase] S-succinyldihydrolipoyllysine => Succinyl-CoA + Enzyme N6-(dihydrolipoyl)lysine. Succinyl-CoA + Enzyme N6-(dihydrolipoyl)lysine <=> CoA + [Dihydrolipoyllysine-residue succinyltransferase] S-succinyldihydrolipoyllysine (R02570, EC 2.3.1.61). Catalysed by 2-oxoglutarate dehydrogenase E2 component (dihydrolipoamide succinyltransferase): DLST.
* (R)-Lipoate => Lipoyl-AMP. ATP + (R)-Lipoate <=> Diphosphate + Lipoyl-AMP (R07770, EC 6.3.1.20). Catalysed by medium-chain acyl-CoA ligase / lipoate-activating enzyme: ACSM1 (102123380).
* Lipoyl-AMP => Enzyme N6-(lipoyl)lysine. Lipoyl-AMP + Lipoyl-carrier protein E2 <=> Enzyme N6-(lipoyl)lysine + AMP (R12450). Catalysed by lipoyltransferase 1: LIPT1.

This pathway is Lipoic acid metabolism - Macaca fascicularis (crab-eating macaque).
KEGG pathway mcf00785
Class: Metabolism > Metabolism of cofactors and vitamins

Modules complete in this genome
* Glycine cleavage system (M00621)
* Pyruvate oxidation, pyruvate => acetyl-CoA (M00307)
* Lipoic acid biosynthesis, eukaryotes, octanoyl-ACP => dihydrolipoyl-H (M00882)
* Lipoic acid biosynthesis, animals and bacteria, octanoyl-ACP => dihydrolipoyl-H => dihydrolipoyl-E2 (M00883)
